Succinyl-CoA degradation in Steatornis caripensis

Class: Ketone metabolism. Proteins placed by automatic annotation (unreviewed entries).

Sub-pathway: acetoacetyl-CoA from succinyl-CoA
Step 1 of 1: 3-oxoacid CoA-transferase (EC 2.8.3.5). Genes: Oxct1 (STECAR_R03536, A0A7K6VVD0)
  a 3-oxo acid + succinyl-CoA = a 3-oxoacyl-CoA + succinate [RHEA:24564]
  acetoacetate + succinyl-CoA = acetoacetyl-CoA + succinate [RHEA:25480]
